A KEGG organism pathway
Organism: Hoylesella buccalis (Prokaryotes > Bacteria > Bacteroidota > Hoylesella)
The steps and any description are KEGG's general ones. This genome's genes are matched to them by orthology.

## Interactions and regulation (reference wiring, genes placed by orthology)
- Lipoprotein is linked to the complex of LK429_06180 [lolD] + LK429_04030 [lolC_E_F]/LK429_11445 [lolC_E_F] (relation type not given).
- Lipopolysaccharide is linked to the complex of lptB + LK429_00555 [lptG] + LK429_07450 [lptF] (relation type not given).
- Phospholipid is linked to the complex of LK429_05710 [mlaF] + LK429_05705 [mlaE] + LK429_01110 [mlaD] (relation type not given).
- Zinc cation is linked to the complex of LK429_13050 [znuC] + LK429_13145 [znuB] + LK429_13045 [znuA] (relation type not given).

## Genes
- LK429_01110: MlaD family protein [K02067]
- LK429_05705: ABC transporter permease [K02066]
- LK429_05710: ATP-binding cassette domain-containing protein [K02065]
- LK429_13045: zinc ABC transporter substrate-binding protein [K09815]
- LK429_13145: metal ABC transporter permease [K09816]
- LK429_13050: metal ABC transporter ATP-binding protein [K09817; EC 7.2.2.20]
- LK429_07395: ABC transporter permease [K20461]
- LK429_07400: ATP-binding cassette domain-containing protein [K20459]
- LK429_04030: FtsX-like permease family protein [K09808]
- LK429_11445: ABC transporter permease [K09808]
- LK429_06180: ABC transporter ATP-binding protein [K09810; EC 7.6.2.-]
- LK429_07450: LptF/LptG family permease [K07091]
- LK429_00555: LptF/LptG family permease [K11720]
- lptB (LK429_05670): LPS export ABC transporter ATP-binding protein [K06861; EC 7.5.2.5]
- LK429_09915: permease-like cell division protein FtsX [K09811]
- LK429_11315: ATP-binding cassette domain-containing protein [K09812]
- LK429_06570: ABC transporter ATP-binding protein/permease [K14698; EC 7.-.-.-]
- LK429_07865: ABC transporter ATP-binding protein/permease [K14698; EC 7.-.-.-]
- LK429_06565: ABC transporter ATP-binding protein/permease [K14699; EC 7.-.-.-]
- LK429_07860: ABC transporter ATP-binding protein/permease [K14699; EC 7.-.-.-]
- LK429_05060: ABC transporter ATP-binding protein/permease [K11085; EC 7.5.2.6]

This pathway is ABC transporters - Hoylesella buccalis.
KEGG pathway pbuc02010
Class: Environmental Information Processing > Membrane transport

The ATP-binding cassette (ABC) transporters form one of the largest known protein families, and are widespread in bacteria, archaea, and eukaryotes. They couple ATP hydrolysis to active transport of a wide variety of substrates such as ions, sugars, lipids, sterols, peptides, proteins, and drugs. The structure of a prokaryotic ABC transporter usually consists of three components; typically two integral membrane proteins each having six transmembrane segments, two peripheral proteins that bind and hydrolyze ATP, and a periplasmic (or lipoprotein) substrate-binding protein. Many of the genes for the three components form operons as in fact observed in many bacterial and archaeal genomes. On the other hand, in a typical eukaryotic ABC transporter, the membrane spanning protein and the ATP-binding protein are fused, forming a multi-domain protein with the membrane-spanning domain (MSD) and the nucleotide-binding domain (NBD).
